Organism: Lunatimonas lonarensis. Proteins placed by automatic annotation (unreviewed entries).

Sub-pathway: L-homocysteine from S-adenosyl-L-homocysteine
Step 1 of 1: adenosylhomocysteinase (EC 3.13.2.1). Genes: ahcY (ADIS_4752, R7ZL02)
  S-adenosyl-L-homocysteine + H2O = L-homocysteine + adenosine [RHEA:21708]

Pathway: L-homocysteine biosynthesis (amino-acid biosynthesis) in Lunatimonas lonarensis.
